EMBL GEMs Spiroplasma citri R8 A2: Pyruvate metabolism
Organism: Spiroplasma citri R8 A2
3 reactions and 2 genes.
The model file names no subsystems; reactions are grouped by the subsystem or pathway that their identifiers have in BiGG, VMH, KEGG or MetaCyc, so a group may be only a fragment of its pathway.

1. Acetate kinase, EC 2.7.2.15
   Acetate + ATP <-> Acetyl phosphate + ADP  (cytosol)
   Genes: SCITRI_RS07420

2. Phosphotransacetylase, EC 2.3.1.8
   Acetyl-CoA + Phosphate <-> Acetyl phosphate + Coenzyme A  (cytosol)
   Genes: pta

3. Aldose reductase (acetol)
   Acetol + H+ + Nicotinamide adenine dinucleotide phosphate - reduced -> (S)-Propane-1,2-diol + Nicotinamide adenine dinucleotide phosphate  (cytosol)

Genes: SCITRI_RS07420, pta